# Aminoacyl-tRNA biosynthesis - Thomasclavelia ramosa
KEGG pathway erm00970
Organism: Thomasclavelia ramosa (Prokaryotes > Bacteria > other Bacillota > Thomasclavelia)
The steps and any description are KEGG's general ones. This genome's genes are matched to them by orthology.
Class: Genetic Information Processing > Translation

Reactions:
* L-Tyrosine => L-Tyrosyl-tRNA(Tyr). ATP + L-Tyrosine + tRNA(Tyr) <=> AMP + Diphosphate + L-Tyrosyl-tRNA(Tyr) (R02918, EC 6.1.1.1). Catalysed by tyrosyl-tRNA synthetase: EYR00_07165.
* L-Alanine => L-Alanyl-tRNA. ATP + L-Alanine + tRNA(Ala) <=> AMP + Diphosphate + L-Alanyl-tRNA (R03038, EC 6.1.1.7). Catalysed by alanyl-tRNA synthetase: alaS (EYR00_06790).
* L-Arginine => L-Arginyl-tRNA(Arg). ATP + L-Arginine + tRNA(Arg) <=> AMP + Diphosphate + L-Arginyl-tRNA(Arg) (R03646, EC 6.1.1.19). Catalysed by arginyl-tRNA synthetase: EYR00_02305.
* L-Asparagine => L-Asparaginyl-tRNA(Asn). ATP + L-Asparagine + tRNA(Asn) <=> AMP + Diphosphate + L-Asparaginyl-tRNA(Asn) (R03648, EC 6.1.1.22). Catalysed by asparaginyl-tRNA synthetase: EYR00_05965.
* L-Asparaginyl-tRNA(Asn) => L-Aspartyl-tRNA(Asn). L-Asparaginyl-tRNA(Asn) + L-Glutamate + Orthophosphate + ADP <=> L-Aspartyl-tRNA(Asn) + L-Glutamine + ATP + H2O (R04212, EC 6.3.5.6). Catalysed by aspartyl-tRNA(Asn)/glutamyl-tRNA(Gln) amidotransferase subunit A: gatA (EYR00_05610); aspartyl-tRNA(Asn)/glutamyl-tRNA(Gln) amidotransferase subunit B: gatB (EYR00_05615); aspartyl-tRNA(Asn)/glutamyl-tRNA(Gln) amidotransferase subunit C: gatC (EYR00_05605).
* L-Cysteine => L-Cysteinyl-tRNA(Cys). ATP + L-Cysteine + tRNA(Cys) <=> AMP + Diphosphate + L-Cysteinyl-tRNA(Cys) (R03650, EC 6.1.1.16). Catalysed by cysteinyl-tRNA synthetase: EYR00_13380.
* L-Glutamate => L-Glutamyl-tRNA(Gln). ATP + L-Glutamate + tRNA(Gln) <=> AMP + Diphosphate + L-Glutamyl-tRNA(Gln) (R03651, EC 6.1.1.24). Catalysed by nondiscriminating glutamyl-tRNA synthetase: EYR00_13275.
* Glutaminyl-tRNA => L-Glutamyl-tRNA(Gln). Glutaminyl-tRNA + L-Glutamate + Orthophosphate + ADP <=> L-Glutamyl-tRNA(Gln) + L-Glutamine + ATP + H2O (R03905, EC 6.3.5.7). Catalysed by aspartyl-tRNA(Asn)/glutamyl-tRNA(Gln) amidotransferase subunit A: gatA; aspartyl-tRNA(Asn)/glutamyl-tRNA(Gln) amidotransferase subunit B: gatB; aspartyl-tRNA(Asn)/glutamyl-tRNA(Gln) amidotransferase subunit C: gatC.
* Glycine => Glycyl-tRNA(Gly). ATP + Glycine + tRNA(Gly) <=> AMP + Diphosphate + Glycyl-tRNA(Gly) (R03654, EC 6.1.1.14). Catalysed by glycyl-tRNA synthetase: EYR00_10490.
* L-Histidine => L-Histidyl-tRNA(His). ATP + L-Histidine + tRNA(His) <=> AMP + Diphosphate + L-Histidyl-tRNA(His) (R03655, EC 6.1.1.21). Catalysed by histidyl-tRNA synthetase: EYR00_07120.
* L-Isoleucine => L-Isoleucyl-tRNA(Ile). ATP + L-Isoleucine + tRNA(Ile) <=> AMP + Diphosphate + L-Isoleucyl-tRNA(Ile) (R03656, EC 6.1.1.5). Catalysed by isoleucyl-tRNA synthetase: EYR00_09980.
* L-Leucine => L-Leucyl-tRNA. ATP + L-Leucine + tRNA(Leu) <=> AMP + Diphosphate + L-Leucyl-tRNA (R03657, EC 6.1.1.4). Catalysed by leucyl-tRNA synthetase: EYR00_06605.
* L-Lysine => L-Lysyl-tRNA. ATP + L-Lysine + tRNA(Lys) <=> AMP + Diphosphate + L-Lysyl-tRNA (R03658, EC 6.1.1.6). Catalysed by lysyl-tRNA synthetase, class II: lysS (EYR00_14915).
* L-Methionine => L-Methionyl-tRNA. ATP + L-Methionine + tRNA(Met) <=> AMP + Diphosphate + L-Methionyl-tRNA (R03659, EC 6.1.1.10). Catalysed by methionyl-tRNA synthetase: metG (EYR00_00205).
* L-Methionyl-tRNA + 10-Formyltetrahydrofolate <=> Tetrahydrofolate + N-Formylmethionyl-tRNA (R03940, EC 2.1.2.9). Catalysed by methionyl-tRNA formyltransferase: EYR00_10395.
* L-Phenylalanine => L-Phenylalanyl-tRNA(Phe). ATP + L-Phenylalanine + tRNA(Phe) <=> AMP + Diphosphate + L-Phenylalanyl-tRNA(Phe) (R03660, EC 6.1.1.20). Catalysed by phenylalanyl-tRNA synthetase alpha chain: EYR00_04980; phenylalanyl-tRNA synthetase beta chain: pheT (EYR00_04985).
* L-Proline => L-Prolyl-tRNA(Pro). ATP + L-Proline + tRNA(Pro) <=> AMP + Diphosphate + L-Prolyl-tRNA(Pro) (R03661, EC 6.1.1.15). Catalysed by prolyl-tRNA synthetase: EYR00_06175.
* L-Serine => L-Seryl-tRNA(Ser). ATP + L-Serine + tRNA(Ser) <=> AMP + Diphosphate + L-Seryl-tRNA(Ser) (R03662, EC 6.1.1.11). Catalysed by seryl-tRNA synthetase: EYR00_00085.
* L-Threonine => L-Threonyl-tRNA(Thr). ATP + L-Threonine + tRNA(Thr) <=> AMP + Diphosphate + L-Threonyl-tRNA(Thr) (R03663, EC 6.1.1.3). Catalysed by threonyl-tRNA synthetase: thrS (EYR00_06020).
* L-Tryptophan => L-Tryptophanyl-tRNA(Trp). ATP + L-Tryptophan + tRNA(Trp) <=> AMP + Diphosphate + L-Tryptophanyl-tRNA(Trp) (R03664, EC 6.1.1.2). Catalysed by tryptophanyl-tRNA synthetase: trpS (EYR00_03430).
* L-Valine => L-Valyl-tRNA(Val). ATP + L-Valine + tRNA(Val) <=> AMP + Diphosphate + L-Valyl-tRNA(Val) (R03665, EC 6.1.1.9). Catalysed by valyl-tRNA synthetase: EYR00_09490.
* L-Aspartate => L-Aspartyl-tRNA(Asp). tRNA(Asp) + L-Aspartate + ATP <=> L-Aspartyl-tRNA(Asp) + Diphosphate + AMP (R05577, EC 6.1.1.12). Catalysed by aspartyl-tRNA synthetase: aspS (EYR00_07125).
* L-Glutamate => L-Glutamyl-tRNA(Glu). tRNA(Glu) + L-Glutamate + ATP <=> L-Glutamyl-tRNA(Glu) + Diphosphate + AMP (R05578, EC 6.1.1.24). Catalysed by nondiscriminating glutamyl-tRNA synthetase: EYR00_13275.
* L-Serine => L-Seryl-tRNA(Sec). ATP + L-Serine + tRNA(Sec) <=> AMP + Diphosphate + L-Seryl-tRNA(Sec) (R08218, EC 6.1.1.11). Catalysed by seryl-tRNA synthetase: EYR00_00085.

Other genes on the map:
* EYR00_09155: tRNA-Ala [K14218]
* EYR00_09200: tRNA-Ala [K14218]
* EYR00_12755: tRNA-Ala [K14218]
* EYR00_04455: tRNA-Arg [K14219]
* EYR00_09165: tRNA-Arg [K14219]
* EYR00_09210: tRNA-Arg [K14219]
* EYR00_09560: tRNA-Arg [K14219]
* EYR00_12220: tRNA-Asn [K14220]
* EYR00_12670: tRNA-Asn [K14220]
* EYR00_06760: tRNA-Asp [K14221]
* EYR00_09130: tRNA-Asp [K14221]
* EYR00_09175: tRNA-Asp [K14221]
* EYR00_09220: tRNA-Cys [K14222]
* EYR00_06540: tRNA-Gln [K14223]
* EYR00_12290: tRNA-Gln [K14223]
* EYR00_08900: tRNA-Gln [K14223]
* EYR00_09120: tRNA-Glu [K14224]
* EYR00_12215: tRNA-Glu [K14224]
* EYR00_12665: tRNA-Glu [K14224]
* EYR00_06530: tRNA-Gly [K14225]
* EYR00_12225: tRNA-Gly [K14225]
* EYR00_12255: tRNA-Gly [K14225]
* EYR00_12275: tRNA-Gly [K14225]
* EYR00_04705: tRNA-His [K14226]
* EYR00_12760: tRNA-Ile [K14227]
* EYR00_12765: tRNA-Ile [K14227]
* EYR00_12650: tRNA-Leu [K14228]
* EYR00_09215: tRNA-Leu [K14228]
* EYR00_12280: tRNA-Leu [K14228]
* EYR00_06740: tRNA-Lys [K14229]
* EYR00_06535: tRNA-Lys [K14229]
* EYR00_12285: tRNA-Lys [K14229]
* EYR00_12685: tRNA-Lys [K14229]
* EYR00_09145: tRNA-Met [K14230]
* EYR00_09190: tRNA-Met [K14230]
* EYR00_09150: tRNA-Met [K14230]
* EYR00_09195: tRNA-Met [K14230]
* EYR00_09135: tRNA-Met [K14230]
* EYR00_09125: tRNA-Phe [K14231]
* EYR00_09170: tRNA-Phe [K14231]
* EYR00_09160: tRNA-Pro [K14232]
* EYR00_09205: tRNA-Pro [K14232]
* EYR00_09140: tRNA-Ser [K14233]
* EYR00_09185: tRNA-Ser [K14233]
* EYR00_06755: tRNA-Ser [K14233]
* EYR00_06550: tRNA-Thr [K14234]
* EYR00_12300: tRNA-Thr [K14234]
* EYR00_12655: tRNA-Thr [K14234]
* EYR00_10665: tRNA-Trp [K14235]
* EYR00_06545: tRNA-Tyr [K14236]
* EYR00_12295: tRNA-Tyr [K14236]
* EYR00_06555: tRNA-Val [K14237]
* EYR00_12305: tRNA-Val [K14237]
* EYR00_12660: tRNA-Val [K14237]
